L-arabinose degradation via L-ribulose in Robiginitalea biformata HTCC2501

Class: Carbohydrate degradation. Proteins placed by automatic annotation (unreviewed entries).

Sub-pathway: D-xylulose 5-phosphate from L-arabinose (bacterial route)
Step 1 of 3: L-arabinose isomerase (EC 5.3.1.4). Genes: araA (RB2501_09540, A4CJM8)
  beta-L-arabinopyranose = L-ribulose [RHEA:14821]
Step 2 of 3: ribulokinase (EC 2.7.1.16). Genes: araB (RB2501_09550, A4CJN0)
  L-ribulose + ATP = L-ribulose 5-phosphate + ADP + H(+) [RHEA:22072]
  D-ribulose + ATP = D-ribulose 5-phosphate + ADP + H(+) [RHEA:17601]
